Organism: Octadecabacter arcticus 238. Proteins placed by automatic annotation (unreviewed entries).

Member: glycine hydroxymethyltransferase (EC 2.1.2.1); D-alanine 2-hydroxymethyltransferase (EC 2.1.2.7). Genes: glyA1 (OA238_c33250, M9RS63)
  (6R)-5,10-methylene-5,6,7,8-tetrahydrofolate + glycine + H2O = (6S)-5,6,7,8-tetrahydrofolate + L-serine [RHEA:15481]
  (6R)-5,10-methylene-5,6,7,8-tetrahydrofolate + D-alanine + H2O = 2-methylserine + (6S)-5,6,7,8-tetrahydrofolate [RHEA:10064]
Member: methylenetetrahydrofolate reductase (NADH) (EC 1.5.1.54); methylenetetrahydrofolate reductase [NAD(P)H] (EC 1.5.1.20). Genes: metF (OA238_c09610, M9RMX6)
  (6S)-5-methyl-5,6,7,8-tetrahydrofolate + NAD(+) = (6R)-5,10-methylene-5,6,7,8-tetrahydrofolate + NADH + H(+) [RHEA:19821]
Member: formate--tetrahydrofolate ligase (EC 6.3.4.3). Genes: fhs (OA238_c31920, M9RKR4)
  (6S)-5,6,7,8-tetrahydrofolate + formate + ATP = (6R)-10-formyltetrahydrofolate + ADP + phosphate [RHEA:20221]
Member: methenyltetrahydrofolate cyclohydrolase (EC 3.5.4.9); methylenetetrahydrofolate dehydrogenase (NADP(+)) (EC 1.5.1.5). Genes: folD1 (OA238_c26890, M9RKK1), folD2 (OA238_c31910, M9RN55)
  (6R)-5,10-methenyltetrahydrofolate + H2O = (6R)-10-formyltetrahydrofolate + H(+) [RHEA:23700]
  (6R)-5,10-methylene-5,6,7,8-tetrahydrofolate + NADP(+) = (6R)-5,10-methenyltetrahydrofolate + NADPH [RHEA:22812]

Pathway: tetrahydrofolate interconversion (one-carbon metabolism) in Octadecabacter arcticus 238.
